Drought escape (DE) via ABA-dependent pathway

Organism: Avena sativa
Source: Plant Reactome R-ASA-9928995

Inferred computationally, by protein orthology, from the curated rice pathway; names of forms and residue numbers follow that pathway's proteins.

Part of: Mild drought

Steps (the source gives no order; links and order are inferred where one step's product is used by another):

(1) Expression of bZIP23 (ABA-dependent)
Outputs: Homologues of bZIP23
Takes place in: nucleoplasm
Activated by: ABA
Where:
  Homologues of bZIP23 = any of AVESA.00001b.r3.6Ag0000694, AVESA.00001b.r3.6Cg0002436, AVESA.00001b.r3.6Dg0000410
  ABA = (+)-abscisate
Followed by: step 2

(2) Expression of TOC1 (ABA-dependent)
Outputs: Homologues of TOC1
Takes place in: nucleoplasm
Activated by: Homologues of bZIP23
Where:
  Homologues of TOC1 = any of AVESA.00001b.r3.6Cg0003422, AVESA.00001b.r3.6Dg0001104
Followed by: step 3

(3) Expression of florigens (ABA-dependent)
Outputs: AVESA.00001b.r3.7Dg0003302
Takes place in: nucleoplasm
Activated by: Homologues of TOC1

(4) Expression of PhyB (ABA-dependent)
Outputs: Homologues of PfrB
Takes place in: nucleoplasm
Negative regulators: ABA
Where:
  Homologues of PfrB = any of AVESA.00001b.r3.4Cg0003166, AVESA.00001b.r3.5Ag0000592, AVESA.00001b.r3.5Dg0000197

Participating genes (9): AVESA.00001b.r3.4Cg0003166, AVESA.00001b.r3.5Ag0000592, AVESA.00001b.r3.5Dg0000197, AVESA.00001b.r3.6Ag0000694, AVESA.00001b.r3.6Cg0002436, AVESA.00001b.r3.6Cg0003422, AVESA.00001b.r3.6Dg0000410, AVESA.00001b.r3.6Dg0001104, AVESA.00001b.r3.7Dg0003302